MapMan bin: Protein biosynthesis > ribosome biogenesis > small ribosomal subunit (SSU) > SSU processome > pre-40S ribosomal subunit nuclear assembly > assembly factor (UTP2/NOP14)
Species: Pisum sativum
Database: MapMan bin assignment (PLAZA 5.0)
Identifier: 17.1.3.2.1.6
Parent bin: Protein biosynthesis > ribosome biogenesis > small ribosomal subunit (SSU) > SSU processome > pre-40S ribosomal subunit nuclear assembly

Genes assigned to this bin (1):
- Psat1g047040
